Propanoate degradation in Propioniciclava tarda

Class: Organic acid metabolism. Proteins placed by automatic annotation (unreviewed entries).

Member: aconitate hydratase (EC 4.2.1.3). Genes: acnA (ET996_03280, A0A4Q9KN66)
  citrate = D-threo-isocitrate [RHEA:10336]
Member: 3-isopropylmalate dehydratase (EC 4.2.1.33). Genes: leuC (ET996_03640, A0A4Q9KNE4)
  (2R,3S)-3-isopropylmalate = (2S)-2-isopropylmalate [RHEA:32287]
